Organism: Ficus carica

Inferred computationally, by protein orthology, from the curated rice pathway; names of forms and residue numbers follow that pathway's proteins.

Steps (the source gives no order):

(1) 4,8,13-trimethylhexadeca-heptaenedial biosynthesis from lycopene
Reaction: trans-lycopene + O2 -> pseudoionone + 4,8,13-trimethylhexadeca-heptaenedial
Compartment: plastid stroma
Where:
  trans-lycopene = lycopene

(2) 4,9,13-trimethyltetradeca-2,4,6,8,10,12-hexaene-1,14-dial biosynthesis from lycopene
Reaction: trans-lycopene + O2 -> pseudoionone + 4,9,13-trimethyltetradeca-2,4,6,8,10,12-hexaene-1,14-dial
Compartment: plastid stroma

(3) 4,9-dimethyldodeca-2,4,6,8,10-pentaene-1,12-dial biosynthesis from lycopene
Reaction: trans-lycopene + O2 -> pseudoionone + 4,9-dimethyldodeca-2,4,6,8,10-pentaene-1,12-dial
Compartment: plastid stroma
Catalyst: Homologues of CCD1 [cytosol], carotenoid dioxygenase activity
Where:
  4,9-dimethyldodeca-2,4,6,8,10-pentaene-1,12-dial = 4,9-dimethyldodeca-2,4,6,8,10-pentaenedial
  Homologues of CCD1 = any of FCD_00017606, FCD_00017604, FCD_00017603

Genes (3): FCD_00017603, FCD_00017604, FCD_00017606

Name of the pathway: Lycopene catabolism
Plant Reactome R-FCR-9609352; GO: lycopene catabolic process (GO:1901176)

Parent pathway: Secondary metabolism